A KEGG organism pathway
Organism: Salvia miltiorrhiza (redroot sage) (Eukaryotes > Plants > Eudicots > Mint family)
Projected from a reference pathway through KEGG orthologs, so not all of it need apply to this organism.
Only part of this genome's gene assignments is listed here.

Reaction sequence 1
Step 1: D-Mannose => D-Mannose 6-phosphate. ATP + D-Mannose <=> ADP + D-Mannose 6-phosphate (R01326, EC 2.7.1.1). Catalysed by hexokinase: 131001790, 131007101, 131007136, 131011081, 131013177.
Step 2: D-Mannose 6-phosphate <=> D-Mannose 1-phosphate (R01818, EC 5.4.2.8). Catalysed by phosphomannomutase: 131020713.
Step 3: D-Mannose 1-phosphate => GDP-mannose. GTP + D-Mannose 1-phosphate <=> Diphosphate + GDP-mannose (R00885, EC 2.7.7.13). Catalysed by mannose-1-phosphate guanylyltransferase: 130999274, 130999352.

Reaction sequence 2
Step 1: GDP-mannose => GDP-4-dehydro-6-deoxy-D-mannose. GDP-mannose <=> GDP-4-dehydro-6-deoxy-D-mannose + H2O (R00888, EC 4.2.1.47). Catalysed by GDPmannose 4,6-dehydratase: 131001631.
Step 2: GDP-4-dehydro-6-deoxy-D-mannose => GDP-L-fucose. GDP-L-fucose + NADP+ <=> GDP-4-dehydro-6-deoxy-D-mannose + NADPH + H+ (R05692, EC 1.1.1.271). Catalysed by GDP-L-fucose synthase: 131005031.

Further reactions
* D-Fructose => D-Fructose 6-phosphate. ATP + D-Fructose <=> ADP + D-Fructose 6-phosphate (R00760, EC 2.7.1.1). Catalysed by hexokinase: 131001790, 131007101, 131007136, 131011081, 131013177.
* D-Fructose 6-phosphate => D-Fructose 1,6-bisphosphate. ATP + D-Fructose 6-phosphate <=> ADP + D-Fructose 1,6-bisphosphate (R00756, EC 2.7.1.11). Catalysed by 6-phosphofructokinase 1: 130994866, 130997284.
* D-Fructose 1,6-bisphosphate => D-Fructose 6-phosphate. D-Fructose 1,6-bisphosphate + H2O <=> D-Fructose 6-phosphate + Orthophosphate (R00762, EC 3.1.3.11). Catalysed by fructose-1,6-bisphosphatase I: 131011715, 131018205.
* D-Fructose 6-phosphate <=> D-Fructose 1,6-bisphosphate. Diphosphate + D-Fructose 6-phosphate <=> Orthophosphate + D-Fructose 1,6-bisphosphate (R00764, EC 2.7.1.90). Catalysed by diphosphate-dependent phosphofructokinase: 130995311.
* D-Fructose 1,6-bisphosphate <=> D-Glyceraldehyde 3-phosphate. D-Fructose 1,6-bisphosphate <=> Glycerone phosphate + D-Glyceraldehyde 3-phosphate (R01068, EC 4.1.2.13). Catalysed by fructose-bisphosphate aldolase, class I: 130986137, 130986676, 130986913, 130997952, 131025108.
* D-Glyceraldehyde 3-phosphate <=> Glycerone phosphate (R01015, EC 5.3.1.1). Catalysed by triosephosphate isomerase (TIM): 131001010, 131005513.
* beta-D-Fructose 2,6-bisphosphate => D-Fructose 6-phosphate. beta-D-Fructose 2,6-bisphosphate + H2O <=> D-Fructose 6-phosphate + Orthophosphate (R00763, EC 3.1.3.46). Catalysed by 6-phosphofructo-2-kinase / fructose-2,6-biphosphatase 3: 130992037.
* D-Fructose 1-phosphate <=> Glycerone phosphate + D-Glyceraldehyde (R02568, EC 4.1.2.13). Catalysed by fructose-bisphosphate aldolase, class I: 130986137, 130986676, 130986913, 130997952, 131025108.
* beta-D-Fructose 2,6-bisphosphate => beta-D-Fructose 6-phosphate. beta-D-Fructose 2,6-bisphosphate + H2O <=> beta-D-Fructose 6-phosphate + Orthophosphate (R02731, EC 3.1.3.46). Catalysed by 6-phosphofructo-2-kinase / fructose-2,6-biphosphatase 3: 130992037.
* 1,4-beta-D-Mannan => D-Mannose. 1,4-beta-D-Mannan + (n-1) H2O <=> n D-Mannose (R01332, EC 3.2.1.78). Catalysed by mannan endo-1,4-beta-mannosidase: 131016412.
* ADP-mannose => D-Mannose 1-phosphate. ADP-mannose + H2O <=> AMP + D-Mannose 1-phosphate (R02677, EC 3.6.1.21). Catalysed by ADP-sugar diphosphatase: 131026367.
* D-Sorbitol <=> D-Fructose. D-Sorbitol + NAD+ <=> D-Fructose + NADH + H+ (R00875, EC 1.1.1.14). Catalysed by L-iditol 2-dehydrogenase: 131014543.

The pathway described above: Fructose and mannose metabolism - Salvia miltiorrhiza (redroot sage)
KEGG pathway smil00051
Class: Metabolism > Carbohydrate metabolism

Modules complete in this genome
* GDP-L-Fuc biosynthesis, GDP-Man => GDP-L-Fuc (M01016)
* GDP-Man biosynthesis, Man => GDP-Man (M01015)
* GDP-Man biosynthesis, Fru-6P => GDP-Man (M01000)
